Fatty acid beta-oxidation in Pirellulimonas nuda

Class: Lipid metabolism. Proteins placed by automatic annotation (unreviewed entries).

Member: 3-hydroxyacyl-CoA dehydrogenase (EC 1.1.1.35). Genes: fadB (Pla175_50240, A0A518DJD1)
  a (3S)-3-hydroxyacyl-CoA + NAD(+) = a 3-oxoacyl-CoA + NADH + H(+) [RHEA:22432]
